Glycolysis/gluconeogenesis in Bifidobacterium dentium Bd1
Subsystem of AGORA2 Bifidobacterium dentium Bd1, a genome-scale metabolic model of Bifidobacterium dentium Bd1, version 2.01. It holds 27 reactions and 30 genes.

- H2O + Salicin 6-phosphate -> 2-(Hydroxymethyl)phenol + D-Glucose 6-phosphate in the cytosol. 6-phospho-beta-glucosidase (EC 3.2.1.86), no gene assigned.
- D-Glucose 6-phosphate <-> beta-D-glucose 6-phosphate in the cytosol. alpha-D-Glucose 6-phosphate ketol-isomerase (EC 5.3.1.9), encoded by BDP_RS01620 or WP_003837541.1.
- beta-D-glucose 6-phosphate <-> D-Fructose 6-phosphate in the cytosol. beta-D-Glucose 6-phosphate ketol-isomerase (EC 5.3.1.9), encoded by BDP_RS01620 or WP_003837541.1.
- ATP + D-Fructose 6-phosphate -> ADP + D-Fructose 1,6-bisphosphate + H+ in the cytosol. Phosphofructokinase (EC 2.7.1.11), no gene assigned.
- D-Fructose 1,6-bisphosphate <-> Dihydroxyacetone phosphate + Glyceraldehyde 3-phosphate in the cytosol. Fructose-Bisphosphate Aldolase (EC 4.1.2.13), encoded by 401473.3.80_5.peg.
- Dihydroxyacetone phosphate <-> Glyceraldehyde 3-phosphate in the cytosol. Triose-Phosphate Isomerase (EC 5.3.1.1), encoded by 401473.3.1084_45.peg.
- Glyceraldehyde 3-phosphate + NAD+ + phosphate <-> 3-Phospho-D-glyceroyl phosphate + H+ + NADH in the cytosol. Glyceraldehyde-3-Phosphate Dehydrogenase (EC 1.2.1.12, 1.2.1.59), no gene assigned.
- 3-Phospho-D-glycerate + ATP <-> 3-Phospho-D-glyceroyl phosphate + ADP in the cytosol. Phosphoglycerate Kinase (EC 2.7.2.3), encoded by 401473.3.1081_30.peg.
- D-Glucose 6-phosphate <-> D-Fructose 6-phosphate in the cytosol. Glucose-6-Phosphate Isomerase (EC 5.3.1.9), encoded by 401473.3.323_27.peg.
- beta D-Glucose 1-phosphate <-> beta-D-glucose 6-phosphate in the cytosol. phosphoglucomutase (EC 5.4.2.2), encoded by WP_003839913.1 or WP_003839913.1.
- D-Glucose 1-phosphate <-> D-Glucose 6-phosphate in the cytosol. Phosphoglucomutase (EC 5.4.2.2, 5.4.2.5, 5.4.2.8), encoded by (BDP_RS04300 or BDP_RS02340) or WP_003839913.1.
- alpha-D-Hexose 1-phosphate <-> alpha-D-Hexose 6-phosphate in the cytosol. alpha-D-Hexose 1-phosphate 1,6-phosphomutase, encoded by WP_003839913.1.
- Ethanol + NAD+ <-> Acetaldehyde + H+ + NADH in the cytosol. alcohol dehydrogenase (ethanol) (EC 1.1.1.1, 1.1.1.71), encoded by (WP_003841418.1 or BDP_RS02075 or WP_003837381.1 or WP_003839768.1 or BDP_RS06575) or (BDP_RS06575 or WP_003839768.1 or WP_003837381.1 or BDP_RS02075 or WP_003841418.1).
- Acetaldehyde + H2O + NAD+ -> Acetate + 2 H+ + NADH in the cytosol. Aldehyde Dehydrogenase (Acetaldehyde, NAD) (EC 1.2.1.3, 1.2.1.5), encoded by BDP_RS10160.
- D-Glycerate 2-phosphate <-> H2O + Phosphoenolpyruvate in the cytosol. Enolase (EC 4.2.1.11), encoded by 401473.3.833_3.peg.
- ADP + H+ + Phosphoenolpyruvate -> ATP + Pyruvate in the cytosol. Pyruvate Kinase (EC 2.7.1.40), encoded by 401473.3.867_36.peg.
- L-lactate + NAD+ <-> H+ + NADH + Pyruvate in the cytosol. L-Lactate Dehydrogenase (EC 1.1.1.27), encoded by (BDP_RS07495 or WP_003839412.1) or (BDP_RS07495 or WP_003839412.1).
- ATP + D-Fructose 1-phosphate -> ADP + D-Fructose 1,6-bisphosphate + H+ in the cytosol. fructose-1-phosphate kinase (EC 2.7.1.56), encoded by BDP_RS08620 or WP_003838987.1.
- beta D-glucose <-> D-glucose in the cytosol. aldose 1-epimerase (glucose), reversible (EC 5.1.3.3), encoded by WP_003839479.1.
- ATP + D-glucose -> ADP + D-Glucose 6-phosphate + H+ in the cytosol. Hexokinase (D-Glucose:ATP) (EC 2.7.1.1, 2.7.1.2), no gene assigned.
- ATP + D-Glucose 1-phosphate + H+ -> ADP alpha-D-glucoside(2-) + Diphosphate in the cytosol. glucose-1-phosphate adenylyltransferase (EC 2.7.7.27), encoded by (BDP_RS05030 or WP_003840326.1) and unknown gene.
- dihydrolipoamide + NAD+ -> H+ + lipoamide + NADH in the cytosol. pyruvate dehydrogenase (dihydrolipoamide dehydrogenase) (EC 1.8.1.4), encoded by WP_003839863.1 or BDP_RS06340.
- GTP + Oxaloacetate -> CO2 + GDP + Phosphoenolpyruvate in the cytosol. Phosphoenolpyruvate Carboxykinase (GTP) (EC 4.1.1.32), encoded by WP_003836971.1 or BDP_RS03220.
- ATP + D-Tagatose 6-phosphate -> ADP + H+ + D-Tagatose 1,6-biphosphate in the cytosol. Phosphofructokinase (EC 2.7.1.11), encoded by WP_003838987.1 or BDP_RS08620.
- D-Glycerate 2-phosphate <-> 3-Phospho-D-glycerate in the cytosol. Phosphoglycerate Mutase (EC 5.4.2.1, 5.4.2.11, 5.4.2.12), encoded by 401473.3.496_33.peg.
- 3-Phospho-D-glycerate + H2O -> D-glycerate + phosphate in the cytosol. D-Glycerate-3-phosphate phosphohydrolase, encoded by BDP_RS06225.
- D-Glyceraldehyde + H2O + NAD+ <-> D-glycerate + 2 H+ + NADH in the cytosol. D-Glyceraldehyde:NAD+ Oxidoreductase Ec:1.2.1.3, encoded by BDP_RS10160.